Pathway: Pinene, camphor and geraniol degradation - Sphingobium xenophagum
KEGG pathway shyd00907
Organism: Sphingobium xenophagum (Prokaryotes > Bacteria > Alphaproteobacteria > Sphingobium)
Projected from a reference pathway through KEGG orthologs, so not all of it need apply to this organism.
Class: Metabolism > Metabolism of terpenoids and polyketides

[Reactions]
  7-Methyl-3-oxo-6-octenoyl-CoA => 5-Methylhex-4-enoyl-CoA. 7-Methyl-3-oxo-6-octenoyl-CoA + CoA <=> 5-Methylhex-4-enoyl-CoA + Acetyl-CoA (R08091, EC 2.3.1.16). Catalysed by acetyl-CoA acyltransferase: CJD35_06350, CJD35_06890, CJD35_17645.
  (2E)-5-Methylhexa-2,4-dienoyl-CoA => 3-Hydroxy-5-methylhex-4-enoyl-CoA. (2E)-5-Methylhexa-2,4-dienoyl-CoA + H2O <=> 3-Hydroxy-5-methylhex-4-enoyl-CoA (R08093, EC 4.2.1.17). Catalysed by enoyl-CoA hydratase: CJD35_10885; 3-hydroxyacyl-CoA dehydrogenase / enoyl-CoA hydratase / 3-hydroxybutyryl-CoA epimerase: CJD35_10855, CJD35_15550.
  3-Hydroxy-5-methylhex-4-enoyl-CoA => 5-Methyl-3-oxo-4-hexenoyl-CoA. 3-Hydroxy-5-methylhex-4-enoyl-CoA + NAD+ <=> 5-Methyl-3-oxo-4-hexenoyl-CoA + NADH + H+ (R08094, EC 1.1.1.35). Catalysed by 3-hydroxyacyl-CoA dehydrogenase / enoyl-CoA hydratase / 3-hydroxybutyryl-CoA epimerase: CJD35_10855, CJD35_15550.
  5-Methyl-3-oxo-4-hexenoyl-CoA => 3-Methylcrotonyl-CoA. 5-Methyl-3-oxo-4-hexenoyl-CoA + CoA <=> 3-Methylcrotonyl-CoA + Acetyl-CoA (R08095, EC 2.3.1.16). Catalysed by acetyl-CoA acyltransferase: CJD35_06350, CJD35_06890, CJD35_17645.
  cis-2-Methyl-5-isopropylhexa-2,5-dienoyl-CoA => 3-Hydroxy-2,6-dimethyl-5-methylene-heptanoyl-CoA. cis-2-Methyl-5-isopropylhexa-2,5-dienoyl-CoA + H2O <=> 3-Hydroxy-2,6-dimethyl-5-methylene-heptanoyl-CoA (R06411, EC 4.2.1.17). Catalysed by enoyl-CoA hydratase: CJD35_10885; 3-hydroxyacyl-CoA dehydrogenase / enoyl-CoA hydratase / 3-hydroxybutyryl-CoA epimerase: CJD35_10855, CJD35_15550.
  trans-2-Methyl-5-isopropylhexa-2,5-dienoyl-CoA => 3-Hydroxy-2,6-dimethyl-5-methylene-heptanoyl-CoA. trans-2-Methyl-5-isopropylhexa-2,5-dienoyl-CoA + H2O <=> 3-Hydroxy-2,6-dimethyl-5-methylene-heptanoyl-CoA (R06412, EC 4.2.1.17). Catalysed by enoyl-CoA hydratase: CJD35_10885; 3-hydroxyacyl-CoA dehydrogenase / enoyl-CoA hydratase / 3-hydroxybutyryl-CoA epimerase: CJD35_10855, CJD35_15550.
